Pathway: Novobiocin biosynthesis - Tistrella mobilis
KEGG pathway tmo00401
Organism: Tistrella mobilis (Prokaryotes > Bacteria > Alphaproteobacteria > Tistrella)
Projected from a reference pathway through KEGG orthologs, so not all of it need apply to this organism.
Class: Metabolism > Biosynthesis of other secondary metabolites

Reactions:
- L-Tyrosine <=> 3-(4-Hydroxyphenyl)pyruvate. L-Tyrosine + 2-Oxoglutarate <=> 3-(4-Hydroxyphenyl)pyruvate + L-Glutamate (R00734, EC 2.6.1.1, 2.6.1.9). Catalysed by aspartate aminotransferase: aatB (TMO_b0312), aspC (TMO_b0349), aatA (TMO_c0124); histidinol-phosphate aminotransferase: hisC (TMO_0140), TMO_b0179.
- Prephenate => 3-(4-Hydroxyphenyl)pyruvate. Prephenate + NAD+ <=> 3-(4-Hydroxyphenyl)pyruvate + CO2 + NADH + H+ (R01728, EC 1.3.1.12). Catalysed by cyclohexadieny/prephenate dehydrogenase: tyrC (TMO_0139).
